Pathway: Pathways of neurodegeneration - multiple diseases - Carlito syrichta (Philippine tarsier) (part 2 of 2)
KEGG pathway csyr05022
Organism: Carlito syrichta (Philippine tarsier) (Eukaryotes > Animals > Mammals > Primates)
The steps and any description are KEGG's general ones. This genome's genes are matched to them by orthology.

Genes
103267568: NADH dehydrogenase (ubiquinone) Fe-S protein 5 [K03938]
NDUFS6 (103252583): NADH dehydrogenase [ubiquinone] iron-sulfur protein 6, mitochondrial [K03939]
NDUFS7 (103250207): NADH dehydrogenase [ubiquinone] iron-sulfur protein 7, mitochondrial [K03940; EC 7.1.1.2]
103271841: NADH dehydrogenase [ubiquinone] iron-sulfur protein 8, mitochondrial-like [K03941; EC 7.1.1.2]
NDUFV1 (103251659): NADH dehydrogenase [ubiquinone] flavoprotein 1, mitochondrial isoform X1 [K03942; EC 7.1.1.2]
NDUFV2 (103258337): NADH dehydrogenase [ubiquinone] flavoprotein 2, mitochondrial isoform X1 [K03943; EC 7.1.1.2]
NDUFV3 (103272691): NADH dehydrogenase [ubiquinone] flavoprotein 3, mitochondrial isoform X1 [K03944]
NDUFA1 (103276211): NADH dehydrogenase [ubiquinone] 1 alpha subcomplex subunit 1 [K03945]
110596544: NADH dehydrogenase (ubiquinone) 1 alpha subcomplex subunit 1 [K03945]
103265401: NADH dehydrogenase (ubiquinone) 1 alpha subcomplex subunit 2 [K03946]
NDUFA2 (103277104): NADH dehydrogenase [ubiquinone] 1 alpha subcomplex subunit 2 isoform X3 [K03946]
NDUFA3 (103276463): NADH dehydrogenase [ubiquinone] 1 alpha subcomplex subunit 3 isoform X1 [K03947]
COXFA4 (103249583): cytochrome c oxidase subunit NDUFA4 isoform X1 [K03948]
COXFA4L2 (103256865): NADH dehydrogenase [ubiquinone] 1 alpha subcomplex subunit 4-like 2 [K03948]
103250410: NADH dehydrogenase (ubiquinone) 1 alpha subcomplex subunit 5 [K03949]
103253105: NADH dehydrogenase (ubiquinone) 1 alpha subcomplex subunit 5 [K03949]
NDUFA5 (103259404): NADH dehydrogenase [ubiquinone] 1 alpha subcomplex subunit 5 isoform X1 [K03949]
103262643: NADH dehydrogenase (ubiquinone) 1 alpha subcomplex subunit 5 [K03949]
103276353: NADH dehydrogenase (ubiquinone) 1 alpha subcomplex subunit 5 [K03949]
NDUFA6 (103264348): NADH dehydrogenase [ubiquinone] 1 alpha subcomplex subunit 6 [K03950]
NDUFA7 (103266338): NADH dehydrogenase [ubiquinone] 1 alpha subcomplex subunit 7 [K03951]
NDUFA8 (103259129): NADH dehydrogenase [ubiquinone] 1 alpha subcomplex subunit 8 isoform X1 [K03952]
103275551: NADH dehydrogenase (ubiquinone) 1 alpha subcomplex subunit 9 [K03953]
NDUFA10 (103271430): NADH dehydrogenase [ubiquinone] 1 alpha subcomplex subunit 10, mitochondrial [K03954]
NDUFAB1 (103257860): acyl carrier protein, mitochondrial [K03955]
NDUFA11 (103266003): NADH dehydrogenase [ubiquinone] 1 alpha subcomplex subunit 11 [K03956]
NDUFB1 (110594486): NADH dehydrogenase [ubiquinone] 1 beta subcomplex subunit 1 [K03957]
103271180: NADH dehydrogenase (ubiquinone) 1 beta subcomplex subunit 2 [K03958]
NDUFB3 (103273362): NADH dehydrogenase [ubiquinone] 1 beta subcomplex subunit 3 [K03959]
NDUFB4 (103256427): NADH dehydrogenase [ubiquinone] 1 beta subcomplex subunit 4 [K03960]
NDUFB5 (103262863): NADH dehydrogenase [ubiquinone] 1 beta subcomplex subunit 5, mitochondrial isoform X1 [K03961]
NDUFB6 (103263506): NADH dehydrogenase [ubiquinone] 1 beta subcomplex subunit 6 isoform X1 [K03962]
NDUFB7 (103261895): NADH dehydrogenase [ubiquinone] 1 beta subcomplex subunit 7 [K03963]
NDUFB9 (103261731): NADH dehydrogenase [ubiquinone] 1 beta subcomplex subunit 9 isoform X1 [K03965]
NDUFB10 (103250117): NADH dehydrogenase [ubiquinone] 1 beta subcomplex subunit 10 [K03966]
NDUFC1 (103252346): NADH dehydrogenase [ubiquinone] 1 subunit C1, mitochondrial [K03967]
NDUFC2 (103271254): NADH dehydrogenase [ubiquinone] 1 subunit C2 isoform X1 [K03968]
CHRM1 (103255622): muscarinic acetylcholine receptor M1 [K04129]
CHRM3 (103271325): muscarinic acetylcholine receptor M3 [K04131]
CHRM5 (103255547): muscarinic acetylcholine receptor M5 [K04133]
GPR37 (103273755): prosaposin receptor GPR37 [K04243]
PPP3CA (103263669): serine/threonine-protein phosphatase 2B catalytic subunit alpha isoform isoform X1 [K04348; EC 3.1.3.16]
PPP3CC (103265906): serine/threonine-protein phosphatase 2B catalytic subunit gamma isoform isoform X1 [K04348; EC 3.1.3.16]
PPP3CB (103266637): serine/threonine-protein phosphatase 2B catalytic subunit beta isoform isoform X1 [K04348; EC 3.1.3.16]
BDNF (103252117): brain-derived neurotrophic factor [K04355]
BRAF (103271179): serine/threonine-protein kinase B-raf [K04365; EC 2.7.11.1]
RAF1 (103263745): RAF proto-oncogene serine/threonine-protein kinase isoform X3 [K04366; EC 2.7.11.1]
MAP2K1 (103277453): dual specificity mitogen-activated protein kinase kinase 1 [K04368; EC 2.7.12.2]
103251709: dual specificity mitogen-activated protein kinase kinase 2 [K04369; EC 2.7.12.2]
MAPK1 (103265435): mitogen-activated protein kinase 1 isoform X1 [K04371; EC 2.7.11.24]
MAPK3 (103274188): mitogen-activated protein kinase 3 [K04371; EC 2.7.11.24]
ATF4 (103267309): cyclic AMP-dependent transcription factor ATF-4 isoform X2 [K04374]
103251594: LOW QUALITY PROTEIN: microtubule-associated protein tau-like [K04380]
IL1A (103259439): interleukin-1 alpha [K04383]
AXIN2 (103252794): axin-2 [K04385]
FASLG (103273211): tumor necrosis factor ligand superfamily member 6 isoform X1 [K04389]
FAS (103273943): tumor necrosis factor receptor superfamily member 6 [K04390]
103264336: ras-related C3 botulinum toxin substrate 1 [K04392]
RAC1 (103273938): ras-related C3 botulinum toxin substrate 1 [K04392]
CASP7 (103252552): caspase-7 isoform X1 [K04397; EC 3.4.22.60]
CASP8 (103273365): caspase-8 [K04398; EC 3.4.22.61]
CASP9 (103260483): caspase-9 [K04399; EC 3.4.22.62]
MAP3K10 (103263969): mitogen-activated protein kinase kinase kinase 10 [K04418; EC 2.7.11.25]
MAP3K5 (103256327): mitogen-activated protein kinase kinase kinase 5 [K04426; EC 2.7.11.25]
MAP2K7 (103251143): dual specificity mitogen-activated protein kinase kinase 7 [K04431; EC 2.7.12.2]
MAP2K3 (103264569): dual specificity mitogen-activated protein kinase kinase 3 [K04432; EC 2.7.12.2]
103254297: LOW QUALITY PROTEIN: dual specificity mitogen-activated protein kinase kinase 6 [K04433; EC 2.7.12.2]
MAPK9 (103252280): mitogen-activated protein kinase 9 isoform X1 [K04440; EC 2.7.11.24]
MAPK10 (103255312): mitogen-activated protein kinase 10 isoform X1 [K04440; EC 2.7.11.24]
MAPK8 (103272968): mitogen-activated protein kinase 8 isoform X5 [K04440; EC 2.7.11.24]
MAPK11 (103249454): mitogen-activated protein kinase 11 [K04441; EC 2.7.11.24]
MAPK12 (103249455): mitogen-activated protein kinase 12 [K04441; EC 2.7.11.24]
MAPK14 (103263391): mitogen-activated protein kinase 14 [K04441; EC 2.7.11.24]
MAPK13 (103263392): mitogen-activated protein kinase 13 [K04441; EC 2.7.11.24]
DDIT3 (103263160): DNA damage-inducible transcript 3 protein [K04452]
PSEN1 (103272106): presenilin-1 [K04505; EC 3.4.23.-]
CAMK2B (103259587): calcium/calmodulin-dependent protein kinase type II subunit beta [K04515; EC 2.7.11.17]
CAMK2A (103263365): calcium/calmodulin-dependent protein kinase type II subunit alpha isoform X2 [K04515; EC 2.7.11.17]
CAMK2G (103271500): calcium/calmodulin-dependent protein kinase type II subunit gamma [K04515; EC 2.7.11.17]
CAMK2D (103274919): calcium/calmodulin-dependent protein kinase type II subunit delta isoform X1 [K04515; EC 2.7.11.17]
IL1B (103259440): interleukin-1 beta [K04519]
APP (103251367): amyloid beta A4 protein [K04520]
PSEN2 (103271842): presenilin 2 [K04522; EC 3.4.23.-]
SNCA (103274051): alpha-synuclein [K04528]
HTT (103258066): huntingtin [K04533]
UBE2L3 (103269146): ubiquitin-conjugating enzyme E2 L3 isoform X1 [K04552; EC 2.3.2.23]
UBE2L6 (103260108): ubiquitin/ISG15-conjugating enzyme E2 L6 [K04553; EC 2.3.2.23]
UBE2J2 (103250092): ubiquitin-conjugating enzyme E2 J2 isoform X1 [K04554; EC 2.3.2.23]
UBE2G2 (103263898): ubiquitin-conjugating enzyme E2 G2 isoform X1 [K04555; EC 2.3.2.23]
SEPTIN5 (103262079): septin-5 isoform X2 [K04557]
SNCAIP (103275777): synphilin-1 isoform X1 [K04558]
HIP1 (103249851): huntingtin-interacting protein 1 [K04559]
STX1A (103252226): syntaxin-1A [K04560]
SOD1 (103250291): superoxide dismutase [Cu-Zn] isoform X2 [K04565; EC 1.15.1.1]
CCS (103251491): copper chaperone for superoxide dismutase [K04569]
BCL2L1 (103252019): bcl-2-like protein 1 isoform X1 [K04570]
NEFL (103272979): neurofilament light polypeptide [K04572]
103253142: LOW QUALITY PROTEIN: neurofilament medium polypeptide-like [K04573]
NEFM (103272980): neurofilament medium polypeptide isoform X4 [K04573]
NEFH (103274854): neurofilament heavy polypeptide [K04574]
ALS2 (103271755): amyotrophic lateral sclerosis 2 protein [K04575]
103269071: metabotropic glutamate receptor 1 [K04603]
GRM5 (103268803): metabotropic glutamate receptor 5 [K04604]
103258399: guanine nucleotide-binding protein G(q) subunit alpha [K04634]
IFT57 (103256501): intraflagellar transport protein 57 homolog isoform X1 [K04638]
HAP1 (103274512): LOW QUALITY PROTEIN: huntingtin-associated protein 1 [K04647]
DCTN1 (103266735): dynactin subunit 1 isoform X2 [K04648]
BID (103274231): BH3-interacting domain death agonist [K04726]
RELA (103252103): transcription factor p65 [K04735]
103267234: caspase-12-like [K04741; EC 3.4.22.-]
CHRNA7 (103260837): neuronal acetylcholine receptor subunit alpha-7 isoform X1 [K04809]
CACNA1C (103259018): voltage-dependent L-type calcium channel subunit alpha-1C [K04850]
CACNA1D (103257199): voltage-dependent L-type calcium channel subunit alpha-1D isoform X1 [K04851]
CACNA1F (103277252): voltage-dependent L-type calcium channel subunit alpha-1F isoform X1 [K04853]
CACNA1S (103269543): voltage-dependent L-type calcium channel subunit alpha-1S isoform X1 [K04857]
103256992: inositol 1,4,5-triphosphate receptor type 1 [K04958]
ITPR2 (103261167): inositol 1,4,5-trisphosphate receptor type 2 [K04959]
ITPR3 (103269243): inositol 1,4,5-trisphosphate receptor type 3 [K04960]
RYR2 (103261654): ryanodine receptor 2 [K04962]
RYR3 (103251906): ryanodine receptor 3 isoform X1 [K04963]
TRPC3 (103270884): transient receptor potential cation channel subfamily C member 3 [K04966]
SLC6A3 (103271220): sodium-dependent dopamine transporter [K05036]
TNFRSF1B (103276043): tumor necrosis factor receptor superfamily member 1B [K05141]
103253254: glutamate receptor 1 [K05197]
GRIA2 (103274889): glutamate receptor 2 isoform X3 [K05198]
GRIA3 (103258957): glutamate receptor 3 [K05199]
GRIA4 (103267232): glutamate receptor 4 isoform X2 [K05200]
GRIN2A (103257121): glutamate receptor ionotropic, NMDA 2A [K05209]
GRIN2B (103261079): glutamate receptor ionotropic, NMDA 2B [K05210]
GRIN2D (103259199): glutamate receptor ionotropic, NMDA 2D [K05212]
IL6 (103268608): interleukin-6 [K05405]
TBK1 (103271912): serine/threonine-protein kinase TBK1 [K05410; EC 2.7.11.10]
CSF1 (103269079): macrophage colony-stimulating factor 1 [K05453]
UCHL1 (103275631): ubiquitin carboxyl-terminal hydrolase isozyme L1 [K05611; EC 3.4.19.12]
PRNP (103255549): major prion protein [K05634]
PARK7 (103260864): protein DJ-1 [K05687; EC 3.5.1.124]
PINK1 (103254798): serine/threonine-protein kinase PINK1, mitochondrial [K05688; EC 2.7.11.1]
ATP2A1 (103252089): sarcoplasmic/endoplasmic reticulum calcium ATPase 1 isoform X1 [K05853; EC 7.2.2.10]
ATP2A3 (103263064): sarcoplasmic/endoplasmic reticulum calcium ATPase 3 isoform X1 [K05853; EC 7.2.2.10]
ATP2A2 (103273725): sarcoplasmic/endoplasmic reticulum calcium ATPase 2 [K05853; EC 7.2.2.10]
PLCB1 (103257479): 1-phosphatidylinositol 4,5-bisphosphate phosphodiesterase beta-1 isoform X1 [K05858; EC 3.1.4.11]
PLCB4 (103261218): 1-phosphatidylinositol 4,5-bisphosphate phosphodiesterase beta-4 isoform X1 [K05858; EC 3.1.4.11]
PLCB2 (103272341): 1-phosphatidylinositol 4,5-bisphosphate phosphodiesterase beta-2 [K05858; EC 3.1.4.11]
PLCB3 (103275147): 1-phosphatidylinositol 4,5-bisphosphate phosphodiesterase beta-3 [K05858; EC 3.1.4.11]
VDAC1 (103268316): voltage-dependent anion-selective channel protein 1 isoform X2 [K05862]
SLC25A4 (103252175): ADP/ATP translocase 1 [K05863]
103268812: solute carrier family 25 (mitochondrial adenine nucleotide translocator), member 4/5/6/31 [K05863]
SLC25A5 (103276203): LOW QUALITY PROTEIN: ADP/ATP translocase 2 [K05863]
PPID (103254313): peptidyl-prolyl cis-trans isomerase D [K05864; EC 5.2.1.8]
MFN2 (103249716): mitofusin-2 [K06030; EC 3.6.5.-]
PPP3R2 (103255431): calcineurin subunit B type 2 [K06268]
PPP3R1 (110595246): calcineurin subunit B type 1 [K06268]
ADRM1 (103259777): proteasomal ubiquitin receptor ADRM1 [K06691]
PSMD9 (103262130): 26S proteasome non-ATPase regulatory subunit 9 isoform X1 [K06693]
MTOR (103272291): serine/threonine-protein kinase mTOR [K07203; EC 2.7.11.1]
103253635: tubulin alpha-1 chain-like [K07374]
TUBA4A (103261248): tubulin alpha-4A chain isoform X1 [K07374]
103261588: tubulin alpha-1 chain-like [K07374]
TUBAL3 (103261884): tubulin alpha chain-like 3 [K07374]
TUBA8 (103262680): tubulin alpha-8 chain [K07374]
103271353: tubulin alpha-3 chain [K07374]
103271714: tubulin alpha-3 chain [K07374]
TUBA1B (103273447): tubulin alpha-1B chain isoform X1 [K07374]
103250978: tubulin beta-4B chain-like isoform X1 [K07375]
103253258: tubulin beta-6 chain [K07375]
103253520: tubulin beta chain-like isoform X1 [K07375]
TUBB (103261319): tubulin beta chain isoform X1 [K07375]
103269656: tubulin beta-4A chain isoform X1 [K07375]
TUBB1 (103270010): tubulin beta-1 chain isoform X2 [K07375]
103272009: tubulin beta-2A chain isoform X3 [K07375]
103272010: tubulin beta-2B chain isoform X2 [K07375]
PRPH (103250586): peripherin isoform X1 [K07607]
KRAS (103263630): GTPase KRas isoform X2 [K07827]
NRAS (103259236): GTPase NRas [K07828]
103257041: ras-related protein Rab-1A [K07874]
RAB5A (103275058): ras-related protein Rab-5A isoform X1 [K07887]
RAB8A (103276628): ras-related protein Rab-8A [K07901]
RAB39B (103274831): ras-related protein Rab-39B [K07925]
NOX1 (103266034): NADPH oxidase 1 isoform X1 [K08008]
ULK2 (103264896): serine/threonine-protein kinase ULK2 [K08269; EC 2.7.11.1]
ATG13 (103267779): autophagy-related protein 13 isoform X1 [K08331]
PIK3R4 (103266086): phosphoinositide 3-kinase regulatory subunit 4 [K08333; EC 2.7.11.1]
BECN1 (103270696): beclin-1 isoform X1 [K08334]
HTRA2 (103251916): serine protease HTRA2, mitochondrial [K08669; EC 3.4.21.108]
HSD17B10 (103253700): 3-hydroxyacyl-CoA dehydrogenase type-2 isoform X1 [K08683; EC 1.1.1.35, 1.1.1.178]
103255326: cytochrome c [K08738]
103274909: cytochrome c [K08738]
110596190: cytochrome c [K08738]
103250595: polyubiquitin-B isoform X1 [K08770]
UBB (103264907): polyubiquitin-B [K08770]
LRRK2 (103264290): leucine-rich repeat serine/threonine-protein kinase 2 [K08844; EC 2.7.11.1]
ARAF (103270865): serine/threonine-protein kinase A-Raf isoform X1 [K08845; EC 2.7.11.1]
ERN1 (103262804): serine/threonine-protein kinase/endoribonuclease IRE1 [K08852; EC 2.7.11.1, 3.1.26.-]
EIF2AK3 (103264913): eukaryotic translation initiation factor 2-alpha kinase 3 [K08860; EC 2.7.11.1]
CSNK1A1L (103250326): casein kinase I [K08957; EC 2.7.11.1]
CSNK1A1 (103265719): casein kinase I isoform X2 [K08957; EC 2.7.11.1]
103275739: casein kinase I [K08960; EC 2.7.11.1]
XBP1 (103273582): LOW QUALITY PROTEIN: X-box-binding protein 1 [K09027]
ATF6 (103263709): cyclic AMP-dependent transcription factor ATF-6 alpha [K09054]
TRAP1 (103273678): heat shock protein 75 kDa, mitochondrial isoform X1 [K09488]
HSPA5 (103262579): 78 kDa glucose-regulated protein [K09490; EC 5.6.1.10]
103254788: peptidyl-prolyl cis-trans isomerase F, mitochondrial [K09565; EC 5.2.1.8]
103258177: LOW QUALITY PROTEIN: peptidyl-prolyl cis-trans isomerase F, mitochondrial-like [K09565; EC 5.2.1.8]
KIF5C (103256923): kinesin heavy chain isoform X1 [K10396; EC 5.6.1.3]
KIF5A (103263163): kinesin heavy chain isoform X1 [K10396; EC 5.6.1.3]
KIF5B (103266619): kinesin-1 heavy chain [K10396; EC 5.6.1.3]
KLC3 (103249209): kinesin light chain 3 [K10407]
KLC2 (103249378): kinesin light chain 2 isoform X1 [K10407]
KLC4 (103268540): kinesin light chain 4 isoform X1 [K10407]
DNAH1 (103257252): dynein heavy chain 1, axonemal [K10408]
DNAH10 (103259689): dynein heavy chain 10, axonemal [K10408]
DNAH5 (103261454): dynein heavy chain 5, axonemal [K10408]
DNAH2 (103264641): dynein heavy chain 2, axonemal [K10408]
DNAH6 (103265790): dynein heavy chain 6, axonemal [K10408]
DNAH7 (103265883): dynein heavy chain 7, axonemal [K10408]
103268211: LOW QUALITY PROTEIN: dynein heavy chain 11, axonemal-like [K10408]
DNAH17 (103272927): dynein heavy chain 17, axonemal [K10408]
DNAH12 (103274289): dynein heavy chain 12, axonemal [K10408]
DNAH3 (110595630): dynein heavy chain 3, axonemal [K10408]
DNAI1 (103273431): dynein intermediate chain 1, axonemal [K10409]
DNALI1 (103263993): LOW QUALITY PROTEIN: axonemal dynein light intermediate polypeptide 1 [K10410]
DNAL1 (103262619): dynein light chain 1, axonemal isoform X2 [K10411]
DNAL4 (103271264): dynein light chain 4, axonemal isoform X1 [K10412]
DCTN2 (103263162): dynactin subunit 2 isoform X1 [K10424]
DCTN3 (103273388): dynactin subunit 3 isoform X1 [K10425]
DCTN4 (103266105): dynactin subunit 4 isoform X1 [K10426]
DCTN5 (103257864): dynactin subunit 5 isoform X1 [K10427]
DCTN6 (103259145): dynactin subunit 6 [K10428]
MAP1LC3C (103257915): microtubule-associated proteins 1A/1B light chain 3C [K10435]
MAP1LC3B (103262114): microtubule-associated proteins 1A/1B light chain 3B [K10435]
UBE2G1 (103249239): ubiquitin-conjugating enzyme E2 G1 [K10575; EC 2.3.2.23]
UBE2J1 (103252738): ubiquitin-conjugating enzyme E2 J1 [K10578; EC 2.3.2.23]
UBA7 (103265518): ubiquitin-like modifier-activating enzyme 7 [K10698; EC 6.2.1.45]
VAPB (103276572): vesicle-associated membrane protein-associated protein B [K10707]
SEM1 (110595742): 26S proteasome complex subunit SEM1 [K10881]
DNAI2 (103255303): dynein intermediate chain 2, axonemal [K11143]
NDUFB11 (103252786): NADH dehydrogenase [ubiquinone] 1 beta subcomplex subunit 11, mitochondrial [K11351]
103256260: NADH dehydrogenase (ubiquinone) 1 alpha subcomplex subunit 12 [K11352]
NDUFA13 (103262897): NADH dehydrogenase [ubiquinone] 1 alpha subcomplex subunit 13 [K11353]
TOMM40 (103250683): mitochondrial import receptor subunit TOM40 homolog [K11518]
TOMM40L (103260257): mitochondrial import receptor subunit TOM40B isoform X2 [K11518]
DERL1 (103249803): Derlin-1 [K11519]
CDK5R1 (103251066): cyclin-dependent kinase 5 activator 1 [K11716]
DLG4 (103263237): disks large homolog 4 isoform X3 [K11828]
ATXN3 (103275561): ataxin-3 isoform X1 [K11863; EC 3.4.22.-]
PTGS2 (103275362): prostaglandin G/H synthase 2 [K11987; EC 1.14.99.1]
CHMP2B (103256549): charged multivesicular body protein 2b [K12192]
TANK (103251333): TRAF family member-associated NF-kappa-B activator [K12650]
FUS (103264395): RNA-binding protein FUS [K13098]
103250172: nitric oxide synthase, brain [K13240; EC 1.14.13.39]
NOS2 (103274370): nitric oxide synthase, inducible [K13241; EC 1.14.13.39]
VCP (103256896): transitional endoplasmic reticulum ATPase [K13525]
BAK1 (103262464): bcl-2 homologous antagonist/killer [K14021]
SQSTM1 (103252077): sequestosome-1 isoform X1 [K14381]
VDAC2 (103263904): voltage-dependent anion-selective channel protein 2 isoform X2 [K15040]
VDAC3 (103257263): voltage-dependent anion-selective channel protein 3 isoform X1 [K15041]
PDYN (103253602): proenkephalin B (prodynorphin) [K15840]
ACTR1B (103251689): beta-centractin [K16575]
ACTR1A (103252560): alpha-centractin isoform X1 [K16575]
ACTR10 (103259026): actin-related protein 10 isoform X1 [K16576]
RB1CC1 (103268777): RB1-inducible coiled-coil protein 1 isoform X1 [K17589]
ZFYVE1 (103272108): zinc finger FYVE domain-containing protein 1 isoform X1 [K17603]
ATG14 (103254413): LOW QUALITY PROTEIN: beclin 1-associated autophagy-related key regulator [K17889]
ATG2B (103250165): autophagy-related protein 2 homolog B isoform X1 [K17906]
ATG2A (103251110): autophagy-related protein 2 homolog A [K17906]
WIPI1 (103250649): WD repeat domain phosphoinositide-interacting protein 1 [K17908]
WIPI2 (103260005): WD repeat domain phosphoinositide-interacting protein 2 [K17908]
AMBRA1 (103267783): activating molecule in BECN1-regulated autophagy protein 1 [K17985]
SPG11 (103272141): spatacsin isoform X1 [K19026]
PRKCB (103251444): protein kinase C beta type isoform X1 [K19662; EC 2.7.11.13]
PRKCG (103276479): protein kinase C gamma type [K19663; EC 2.7.11.13]
AGER (103271313): receptor for advanced glycosylation end products [K19722]
ATG101 (103268439): autophagy-related protein 101 [K19730]
OPTN (103272809): optineurin isoform X1 [K19946]
SIGMAR1 (103273551): sigma non-opioid intracellular receptor [K20719]
MCU (103253817): calcium uniporter protein, mitochondrial [K20858]
NRBF2 (103258390): nuclear receptor-binding factor 2 isoform X1 [K21246]
MFN1 (103262806): mitofusin-1 [K21356; EC 3.6.5.-]
ULK1 (103265752): serine/threonine-protein kinase ULK1 [K21357; EC 2.7.11.1]
CYBB (103266963): cytochrome b-245 heavy chain isoform X1 [K21421; EC 1.-.-.-]
103253446: NADPH oxidase 4 [K21423; EC 1.6.3.-]
FIG4 (103271563): polyphosphoinositide phosphatase [K22913; EC 3.1.3.-]
TARDBP (103252231): TAR DNA-binding protein 43 isoform X1 [K23600]
C9orf72 (103249321): guanine nucleotide exchange C9orf72 homolog [K23609]
SMCR8 (103264921): guanine nucleotide exchange protein SMCR8 [K23611]
ATXN1 (103268631): ataxin-1 [K23616]
ATXN1L (103276327): ataxin-1 [K23616]
ATXN2L (103252086): ataxin-2-like protein [K23625]
ATXN2 (103264684): ataxin-2 isoform X1 [K23625]
SPTBN2 (103268324): spectrin beta chain, non-erythrocytic 2 [K23932]
